Organism: Lotus japonicus
Source: MapMan bin assignment (MapMan store resource 543)

Genes assigned to this bin (7):
lotjagi6g1v0131200, lotjagi6g1v0075900, lotjagi6g1v0234400, lotjagi5g1v0255200, lotjagi4g1v0295300, lotjagi1g1v0119900, lotjagi5g1v0103200

MapMan bin: Phytohormone action > strigolactone > perception and signal transduction > signal modulator (SMXL)
Identifier: 11.9.2.3
Parent bin: Phytohormone action > strigolactone > perception and signal transduction
